# Lipid metabolism > glycerolipid biosynthesis > diacylglycerol > phosphatidate phosphatase (LPP-beta)

Organism: Sorghum bicolor
Source: MapMan bin assignment (PLAZA 5.0)

Genes assigned to this bin (1):
- LOC8073948 (probable lipid phosphate phosphatase beta)

Identifier: 5.2.2.2
Parent bin: Lipid metabolism > glycerolipid biosynthesis > diacylglycerol
